Pathway: Ascorbate and aldarate metabolism - Pseudomonas moorei
KEGG pathway pmor00053
Organism: Pseudomonas moorei (Prokaryotes > Bacteria > other Gammaproteobacteria > Pseudomonas)
Projected from a reference pathway through KEGG orthologs, so not all of it need apply to this organism.
Class: Metabolism > Carbohydrate metabolism

UDP-GlcA/GalA biosynthesis, UDP-Glc => UDP-GlcA => UDP-GalA (module M00999, complete in this genome):
Step 1: UDP-glucose => UDP-glucuronate. UDP-glucose + H2O + 2 NAD+ <=> UDP-glucuronate + 2 NADH + 2 H+ (R00286, EC 1.1.1.22). Catalysed by UDPglucose 6-dehydrogenase: PMm318_A41400.
Step 2: UDP-glucuronate <=> UDP-D-galacturonate (R01385, EC 5.1.3.6). Catalysed by UDP-glucuronate 4-epimerase: PMm318_A53030.

Further reactions:
- D-Glucuronolactone <=> D-Glucarate. D-Glucuronolactone + NAD+ + 2 H2O <=> D-Glucarate + NADH + H+ (R02957, EC 1.2.1.3). Catalysed by aldehyde dehydrogenase (NAD+): PMm318_A41750, dhaS (PMm318_A50780).
- D-Glucarate <=> 5-Dehydro-4-deoxy-D-glucarate. D-Glucarate <=> 5-Dehydro-4-deoxy-D-glucarate + H2O (R02752, EC 4.2.1.40). Catalysed by glucarate dehydratase: gudD (PMm318_A53160).
- 5-Dehydro-4-deoxy-D-glucarate <=> 2,5-Dioxopentanoate. 5-Dehydro-4-deoxy-D-glucarate <=> 2,5-Dioxopentanoate + H2O + CO2 (R02279, EC 4.2.1.41). Catalysed by 5-dehydro-4-deoxyglucarate dehydratase: kdgD (PMm318_A20050).
- 2,5-Dioxopentanoate <=> 2-Oxoglutarate. 2,5-Dioxopentanoate + NADP+ + H2O <=> 2-Oxoglutarate + NADPH + H+ (R00264, EC 1.2.1.26, 1.2.1.3). Catalysed by aldehyde dehydrogenase (NAD+): PMm318_A41750, dhaS; 2,5-dioxopentanoate dehydrogenase: PMm318_A26510, PMm318_A35400, PMm318_A43210, PMm318_A45920, PMm318_A48600.
- D-Glucarate <=> 2-Dehydro-3-deoxy-D-glucarate. D-Glucarate <=> 2-Dehydro-3-deoxy-D-glucarate + H2O (R08056, EC 4.2.1.40). Catalysed by glucarate dehydratase: gudD.
- L-Lyxonate => 2-Dehydro-3-deoxy-L-arabinonate. L-Lyxonate <=> 2-Dehydro-3-deoxy-L-arabinonate + H2O (R12761, EC 4.2.1.176). Catalysed by L-lyxonate dehydratase: PMm318_A26490.
- D-Galacturonate => D-Galactaro-1,5-lactone. D-Galacturonate + NAD+ <=> D-Galactaro-1,5-lactone + NADH + H+ (R10841, EC 1.1.1.203). Catalysed by uronate dehydrogenase: PMm318_A46720.
- L-Arabinonate <=> 2-Dehydro-3-deoxy-L-arabinonate. L-Arabinonate <=> 2-Dehydro-3-deoxy-L-arabinonate + H2O (R02522, EC 4.2.1.25). Catalysed by L-arabonate dehydrase: PMm318_A45950.
- D-Galactarate <=> 5-Dehydro-4-deoxy-D-glucarate. D-Galactarate <=> 5-Dehydro-4-deoxy-D-glucarate + H2O (R05608, EC 4.2.1.42). Catalysed by galactarate dehydratase: garD (PMm318_A20080).

Modules complete in this genome:
- UDP-GlcA/GalA biosynthesis, UDP-Glc => UDP-GlcA => UDP-GalA (M00999)
